# RNA biosynthesis > transcriptional regulation > transcriptional repression > PPD-KIX repressor complex > component PEAPOD

Organism: Cucumis sativus
Source: MapMan bin assignment (MapMan store resource 536)

Genes assigned to this bin (1):
- csav3_2g013410

Identifier: 15.5.51.7.1
Parent bin: RNA biosynthesis > transcriptional regulation > transcriptional repression > PPD-KIX repressor complex
